RNA processing > organelle machinery > post-transcriptional gene expression regulation > plastidial transcript stability factor (HCF152)
Schrenkiella parvula, MapMan bin assignment (PLAZA 5.0)

Identifier: 16.11.5.4
Parent bin: RNA processing > organelle machinery > post-transcriptional gene expression regulation

Genes assigned to this bin (1):
- Sp3g07980
